DUMP biosynthesis in Corchorus capsularis

Class: Pyrimidine metabolism. Proteins placed by automatic annotation (unreviewed entries).

Sub-pathway: dUMP from dCTP (dUTP route)
Step 2 of 2: dUTP diphosphatase (EC 3.6.1.23). Genes: CCACVL1_28144 (A0A1R3G7D5), CCACVL1_08895 (A0A1R3IYG3)
  dUTP + H2O = dUMP + diphosphate + H(+) [RHEA:10248]
